XMP biosynthesis via de novo pathway in Pandoraea iniqua

Class: Purine metabolism. Proteins placed by automatic annotation (unreviewed entries).

Sub-pathway: XMP from IMP
Step 1 of 1: IMP dehydrogenase (EC 1.1.1.205). Genes: guaB (PIN31115_05228, A0A5E4XA94)
  IMP + NAD(+) + H2O = XMP + NADH + H(+) [RHEA:11708]
